# Protein homeostasis > ubiquitin-proteasome system > ubiquitin-fold protein conjugation > ubiquitin conjugation (ubiquitylation) > polyubiquitination > Ubc13-Uev1 conjugating E2 complex > component Ubc13

Organism: Gossypium hirsutum
Source: MapMan bin assignment (PLAZA 5.0)

Genes assigned to this bin (8):
Gohir.D13G233500 Gohir.A03G040300 Gohir.A05G097000 Gohir.A07G096500 Gohir.D03G127700 Gohir.A13G227900 Gohir.D05G097200 Gohir.D07G100900

Identifier: 19.2.2.1.5.1.1
Parent bin: Protein homeostasis > ubiquitin-proteasome system > ubiquitin-fold protein conjugation > ubiquitin conjugation (ubiquitylation) > polyubiquitination > Ubc13-Uev1 conjugating E2 complex
